Organism: Sinobaca qinghaiensis. Proteins placed by automatic annotation (unreviewed entries).

Member: galactokinase (EC 2.7.1.6). Genes: galK (ATL39_0382, A0A419V8B9)
  alpha-D-galactose + ATP = alpha-D-galactose 1-phosphate + ADP + H(+) [RHEA:13553]
Member: UDP-glucose--hexose-1-phosphate uridylyltransferase (EC 2.7.7.12). Genes: galT (ATL39_0384, A0A419V7V6)
  alpha-D-galactose 1-phosphate + UDP-alpha-D-glucose = alpha-D-glucose 1-phosphate + UDP-alpha-D-galactose [RHEA:13989]
Member: UDP-glucose 4-epimerase (EC 5.1.3.2). Genes: ATL39_0383 (A0A419V802)
  UDP-alpha-D-glucose = UDP-alpha-D-galactose [RHEA:22168]

Pathway: galactose metabolism (carbohydrate metabolism) in Sinobaca qinghaiensis.
